Organism: Cryptococcus gattii WM276. Proteins placed by automatic annotation (unreviewed entries).

Sub-pathway: sulfite from sulfate
Step 1 of 3: sulfate adenylyltransferase (EC 2.7.7.4); adenylyl-sulfate kinase (EC 2.7.1.25). Genes: MET3 (CGB_H4470C, E6RB68)
  sulfate + ATP + H(+) = adenosine 5'-phosphosulfate + diphosphate [RHEA:18133]
  adenosine 5'-phosphosulfate + ATP = 3'-phosphoadenylyl sulfate + ADP + H(+) [RHEA:24152]
Step 2 of 3: adenylyl-sulfate kinase (EC 2.7.1.25). Genes: CGB_E4380C (E6R784)
  adenosine 5'-phosphosulfate + ATP = 3'-phosphoadenylyl sulfate + ADP + H(+) [RHEA:24152]

Pathway: hydrogen sulfide biosynthesis (sulfur metabolism) in Cryptococcus gattii WM276.
